Organism: Streptomyces hawaiiensis. Proteins placed by automatic annotation (unreviewed entries).

Sub-pathway: sulfite from sulfate
Step 2 of 3: adenylyl-sulfate kinase (EC 2.7.1.25). Genes: cysC (CEB94_32045, A0A6G5RLD6)
  adenosine 5'-phosphosulfate + ATP = 3'-phosphoadenylyl sulfate + ADP + H(+) [RHEA:24152]

Pathway: hydrogen sulfide biosynthesis (sulfur metabolism) in Streptomyces hawaiiensis.
